Ubiquinone and other terpenoid-quinone biosynthesis - Planococcus koreensis
KEGG pathway pkw00130
Organism: Planococcus koreensis (Prokaryotes > Bacteria > Bacilli > Planococcus)
Projected from a reference pathway through KEGG orthologs, so not all of it need apply to this organism.
Only part of this genome's gene assignments is listed here.
Class: Metabolism > Metabolism of cofactors and vitamins

Reactions
* 2-Succinylbenzoyl-CoA <=> 1,4-Dihydroxy-2-naphthoyl-CoA. 2-Succinylbenzoyl-CoA <=> 1,4-Dihydroxy-2-naphthoyl-CoA + H2O (R07263, EC 4.1.3.36). Catalysed by naphthoate synthase: menB (ACM1PH_17345).
